# Alanine, aspartate and glutamate metabolism - Natrinema sp. J7-2
KEGG pathway nat00250
Organism: Natrinema sp. J7-2 (Prokaryotes > Archaea > Methanobacteriota > Natrinema)
Derived from the reference map by orthology, which does not show that the pathway is active here.
Only part of this genome's gene assignments is listed here.
Class: Metabolism > Amino acid metabolism

Reactions
- 4-Aminobutanoate <=> Succinate semialdehyde. 4-Aminobutanoate + 2-Oxoglutarate <=> Succinate semialdehyde + L-Glutamate (R01648, EC 2.6.1.19). Catalysed by 4-aminobutyrate aminotransferase: NJ7G_1940, NJ7G_1943.
- L-Glutamate <=> Ammonia + 2-Oxoglutarate. L-Glutamate + NAD+ + H2O <=> 2-Oxoglutarate + Ammonia + NADH + H+ (R00243, EC 1.4.1.3). Catalysed by glutamate dehydrogenase (NAD(P)+): NJ7G_1599, NJ7G_1939, NJ7G_2174, NJ7G_3635.
- L-Glutamate <=> Ammonia + 2-Oxoglutarate. L-Glutamate + NADP+ + H2O <=> 2-Oxoglutarate + Ammonia + NADPH + H+ (R00248, EC 1.4.1.3). Catalysed by glutamate dehydrogenase (NAD(P)+): NJ7G_1599, NJ7G_1939, NJ7G_2174, NJ7G_3635.
- L-Glutamate => L-Glutamine. ATP + L-Glutamate + Ammonia <=> ADP + Orthophosphate + L-Glutamine (R00253, EC 6.3.1.2). Catalysed by glutamine synthetase: NJ7G_1637, NJ7G_2663.
- L-Glutamine => Ammonia + L-Glutamate. L-Glutamine + H2O <=> L-Glutamate + Ammonia (R00256, EC 3.5.1.2, 6.3.5.5). Catalysed by carbamoyl-phosphate synthase large subunit: NJ7G_2460; carbamoyl-phosphate synthase small subunit: NJ7G_2673; phosphoribosylformylglycinamidine synthase subunit PurQ / glutaminase: NJ7G_3964.
- L-Glutamine => Carbamoyl phosphate. 2 ATP + L-Glutamine + HCO3- + H2O <=> 2 ADP + Orthophosphate + L-Glutamate + Carbamoyl phosphate (R00575, EC 6.3.5.5). Catalysed by carbamoyl-phosphate synthase large subunit: NJ7G_2460; carbamoyl-phosphate synthase small subunit: NJ7G_2673.
- L-Glutamine => D-Glucosamine 6-phosphate. L-Glutamine + D-Fructose 6-phosphate <=> L-Glutamate + D-Glucosamine 6-phosphate (R00768, EC 2.6.1.16). Catalysed by glutamine---fructose-6-phosphate transaminase (isomerizing): NJ7G_1418, NJ7G_1503, NJ7G_3703.
- L-Glutamine => 5-Phosphoribosylamine. 5-Phosphoribosylamine + Diphosphate + L-Glutamate <=> L-Glutamine + 5-Phospho-alpha-D-ribose 1-diphosphate + H2O (R01072, EC 2.4.2.14). Catalysed by amidophosphoribosyltransferase: NJ7G_1314.
- Pyruvate => L-Alanine. L-Alanine + NAD+ + H2O <=> Pyruvate + Ammonia + NADH + H+ (R00396, EC 1.4.1.1). Catalysed by alanine dehydrogenase: NJ7G_0085.
- L-Alanine => Pyruvate. L-Alanine + Glyoxylate <=> Pyruvate + Glycine (R00369, EC 2.6.1.44). Catalysed by alanine-glyoxylate transaminase / serine-glyoxylate transaminase / serine-pyruvate transaminase: NJ7G_2948.
- L-Aspartate <=> Oxaloacetate. L-Aspartate + 2-Oxoglutarate <=> Oxaloacetate + L-Glutamate (R00355, EC 2.6.1.1). Catalysed by aspartate aminotransferase: NJ7G_1211, NJ7G_1312, NJ7G_3742.
- L-Aspartate => Oxaloacetate. L-Aspartate + H2O + Oxygen <=> Oxaloacetate + Ammonia + Hydrogen peroxide (R00357, EC 1.4.3.16). Catalysed by L-aspartate oxidase: NJ7G_0685.
- L-Asparagine => L-Aspartate. L-Asparagine + H2O <=> L-Aspartate + Ammonia (R00485, EC 3.5.1.1). Catalysed by L-asparaginase: NJ7G_2851.
- L-Aspartate <=> L-Asparagine. ATP + L-Aspartate + L-Glutamine + H2O <=> AMP + Diphosphate + L-Asparagine + L-Glutamate (R00578, EC 6.3.5.4). Catalysed by asparagine synthase (glutamine-hydrolysing): NJ7G_3072.
- L-Aspartate => N6-(1,2-Dicarboxyethyl)-AMP. GTP + IMP + L-Aspartate <=> GDP + Orthophosphate + N6-(1,2-Dicarboxyethyl)-AMP (R01135, EC 6.3.4.4). Catalysed by adenylosuccinate synthase: NJ7G_3123.
- N6-(1,2-Dicarboxyethyl)-AMP => Fumarate. N6-(1,2-Dicarboxyethyl)-AMP <=> Fumarate + AMP (R01083, EC 4.3.2.2). Catalysed by adenylosuccinate lyase: NJ7G_4042.
- L-Aspartate => N-Carbamoyl-L-aspartate. Carbamoyl phosphate + L-Aspartate <=> Orthophosphate + N-Carbamoyl-L-aspartate (R01397, EC 2.1.3.2). Catalysed by aspartate carbamoyltransferase catalytic subunit: NJ7G_3447; aspartate carbamoyltransferase regulatory subunit: NJ7G_3448.
- L-Aspartate => N-(L-Arginino)succinate. ATP + L-Citrulline + L-Aspartate <=> AMP + Diphosphate + N-(L-Arginino)succinate (R01954, EC 6.3.4.5). Catalysed by argininosuccinate synthase: NJ7G_0266.
- N-(L-Arginino)succinate => Fumarate. N-(L-Arginino)succinate <=> Fumarate + L-Arginine (R01086, EC 4.3.2.1). Catalysed by argininosuccinate lyase: NJ7G_0265.
